Organism: Sphingorhabdus wooponensis. Proteins placed by automatic annotation (unreviewed entries).

Other members. Genes: acpP (D7D48_02180, A0A426RRS7)

Pathway: KDO(2)-lipid A biosynthesis (glycolipid biosynthesis) in Sphingorhabdus wooponensis.
